Purine catabolism in Olsenella uli DSM 7084
Subsystem of AGORA2 Olsenella uli DSM 7084, a genome-scale metabolic model of Olsenella uli DSM 7084, version 2.01. It holds 10 reactions and 7 genes.
Reactions are grouped by the subsystem they have in other AGORA2 strains.

1. 5aizc decarboxylase (5AIZCDC), EC 4.1.1.21
   5-amino-1-(5-phospho-D-ribosyl)imidazole-4-carboxylate + H+ => 5-amino-1-(5-phospho-D-ribosyl)imidazole + CO2  (cytoplasm)
   Genes: (unknown gene and g.2670.peg.1040) or g.2670.peg.1040
   MetaNetX MNXR81638

2. Purine-Nucleoside Phosphorylase (Deoxyadenosine) (PUNP2), EC 2.4.2.1
   2-deoxyadenosine + phosphate <=> 2-Deoxy-D-ribose 1-phosphate + Adenine  (cytoplasm)
   Genes: g.2670.peg.73 or g.2670.peg.576 or g.2670.peg.579
   Rhea 27745; KEGG R02557; MetaNetX MNXR103344

3. Purine-Nucleoside Phosphorylase (Deoxyguanosine) (PUNP4), EC 2.4.2.1, 2.4.2.4
   Deoxyguanosine + phosphate <=> 2-Deoxy-D-ribose 1-phosphate + Guanine  (cytoplasm)
   Genes: g.2670.peg.576 or g.2670.peg.73 or g.2670.peg.579
   Rhea 27741; KEGG R01969; MetaNetX MNXR103346

4. Purine-Nucleoside Phosphorylase (Deoxyinosine) (PUNP6), EC 2.4.2.1, 2.4.2.4
   Deoxyinosine + phosphate <=> 2-Deoxy-D-ribose 1-phosphate + Hypoxanthine  (cytoplasm)
   Genes: g.2670.peg.579 or g.2670.peg.73 or g.2670.peg.576
   Rhea 27753; KEGG R02748; MetaNetX MNXR103348

5. Purine-Nucleoside Phosphorylase (Inosine) (PUNP5), EC 2.4.2.1, 2.4.2.15
   Inosine + phosphate <=> Hypoxanthine + alpha-D-Ribose 1-phosphate  (cytoplasm)
   Genes: g.2670.peg.579 or g.2670.peg.576 or g.2670.peg.73
   Rhea 27649; KEGG R01863; MetaNetX MNXR103347

6. Purine-Nucleoside Phosphorylase (Guanosine) (PUNP3), EC 2.4.2.1, 2.4.2.15
   Guanosine + phosphate <=> Guanine + alpha-D-Ribose 1-phosphate  (cytoplasm)
   Genes: g.2670.peg.73 or g.2670.peg.576 or g.2670.peg.579
   Rhea 13236; KEGG R02147; MetaNetX MNXR103345

7. Ureidoglycine aminohydrolase (URDGLYAH), EC 3.5.3.26
   H2O + Ureidoglycine <=> Ammonium + (-)-Ureidoglycolate  (cytoplasm)
   Genes: g.2670.peg.381
   MetaNetX MNXR84385

8. ureidoglycolate dehydrogenase (URDGLYCD), EC 1.1.1.154
   NAD+ + (-)-Ureidoglycolate => H+ + NADH + Oxalureate  (cytoplasm)
   Genes: g.2670.peg.973 or g.2670.peg.973
   MetaNetX MNXR5296

9. (S)-urdglyc[c]:nad[c]P+ oxidoreductase (URDGLYCR), EC 1.1.1.154
   NADP+ + (-)-Ureidoglycolate <=> H+ + NADPH + Oxalureate  (cytoplasm)
   Genes: g.2670.peg.973 or g.2670.peg.973
   MetaNetX MNXR6856

10. Xanthine phosphoribosyltransferase, reversible (XPPTr), EC 2.4.2.22, 2.4.2.8
   Diphosphate + Xanthosine 5-phosphate <=> 5-Phospho-alpha-D-ribose 1-diphosphate + Xanthine  (cytoplasm)
   Genes: g.2670.peg.1541
   MetaNetX MNXR70076